One subsystem of AGORA2 Actinomyces viscosus C505, a genome-scale metabolic model of Actinomyces viscosus C505, version 2.01: 18 reactions and 5 genes.

reaction | equation | compartment | EC | gene rule | PMID
Hydrolysis of L-alanyl-L-aspartate | L-alanyl-L-aspartate + H2O <=> L-alanine + L-aspartate | cytosol | 3.4.11.23 | (g.2332.peg.493 or g.2332.peg.1602) or g.2332.peg.178 or (g.2332.peg.320 or g.2332.peg.1650) | -
Hydrolysis of L-alanyl-L-glutamine | L-alanyl-L-glutamine + H2O <=> L-alanine + L-glutamine | cytosol | 3.4.11.23 | (g.2332.peg.493 or g.2332.peg.1602) or g.2332.peg.178 or (g.2332.peg.320 or g.2332.peg.1650) | -
Hydrolysis of L-alanyl-L-glutamate | L-alanyl-L-glutamate + H2O <=> L-alanine + L-glutamate | cytosol | 3.4.11.23 | (g.2332.peg.493 or g.2332.peg.1602) or g.2332.peg.178 or (g.2332.peg.1650 or g.2332.peg.320) | -
Hydrolysis of L-alanylglycine | L-alanylglycine + H2O <=> L-alanine + Glycine | cytosol | 3.4.11.23 | (g.2332.peg.1602 or g.2332.peg.493) or g.2332.peg.178 or (g.2332.peg.320 or g.2332.peg.1650) | -
Hydrolysis of L-alanyl-L-histidine | L-alanyl-L-histidine + H2O <=> L-alanine + L-histidine | cytosol | 3.4.11.23 | (g.2332.peg.493 or g.2332.peg.1602) or g.2332.peg.178 or (g.2332.peg.320 or g.2332.peg.1650) | -
Hydrolysis of L-alanyl-L-leucine | L-alanyl-L-leucine + H2O <=> L-alanine + L-leucine | cytosol | 3.4.11.23 | (g.2332.peg.1602 or g.2332.peg.493) or g.2332.peg.178 or (g.2332.peg.320 or g.2332.peg.1650) | -
Hydrolysis of L-alanyl-L-threonine | L-alanyl-L-threonine + H2O <=> L-alanine + L-threonine | cytosol | 3.4.11.23 | (g.2332.peg.493 or g.2332.peg.1602) or g.2332.peg.178 or (g.2332.peg.320 or g.2332.peg.1650) | -
Hydrolysis of L-methionyl-L-alanine | H2O + L-methionyl-L-alanine <=> L-alanine + L-methionine | cytosol | 3.4.11.23 | (g.2332.peg.1602 or g.2332.peg.493) or g.2332.peg.178 or (g.2332.peg.320 or g.2332.peg.1650) | -
Hydrolysis of Glycyl-L-methionine | Glycyl-L-methionine + H2O <=> Glycine + L-methionine | cytosol | 3.4.11.23 | (g.2332.peg.1602 or g.2332.peg.493) or g.2332.peg.178 or (g.2332.peg.320 or g.2332.peg.1650) | -
Hydrolysis of Glycyl-L-asparagine | Glycyl-L-asparagine + H2O <=> L-asparagine + Glycine | cytosol | 3.4.11.23 | (g.2332.peg.493 or g.2332.peg.1602) or g.2332.peg.178 or (g.2332.peg.320 or g.2332.peg.1650) | -
Hydrolysis of Glycyl-L-aspartate | Glycyl-L-aspartate + H2O <=> L-aspartate + Glycine | cytosol | 3.4.11.23 | (g.2332.peg.1602 or g.2332.peg.493) or g.2332.peg.178 or (g.2332.peg.1650 or g.2332.peg.320) | -
Hydrolysis of Glycyl-L-glutamine | Glycyl-L-glutamine + H2O <=> L-glutamine + Glycine | cytosol | 3.4.11.23 | (g.2332.peg.493 or g.2332.peg.1602) or g.2332.peg.178 or (g.2332.peg.320 or g.2332.peg.1650) | -
Hydrolysis of Glycyl-L-glutamate | Glycyl-L-glutamate + H2O <=> L-glutamate + Glycine | cytosol | 3.4.11.23 | (g.2332.peg.1602 or g.2332.peg.493) or g.2332.peg.178 or (g.2332.peg.320 or g.2332.peg.1650) | -
Hydrolysis of Glycylleucine | Glycylleucine + H2O <=> Glycine + L-leucine | cytosol | 3.4.11.2 | (g.2332.peg.1602 or g.2332.peg.493) or g.2332.peg.178 or (g.2332.peg.320 or g.2332.peg.1650) | -
Hydrolysis of Glycylphenylalanine | Glycylphenylalanine + H2O <=> Glycine + L-phenylalanine | cytosol | 3.4.11.2 | (g.2332.peg.1602 or g.2332.peg.493) or g.2332.peg.178 or (g.2332.peg.320 or g.2332.peg.1650) | -
Hydrolysis of Prolylglycine | Glycylproline + H2O <=> Glycine + L-proline | cytosol | 3.4.13.18 | (g.2332.peg.493 or g.2332.peg.1602) or g.2332.peg.178 or (g.2332.peg.1650 or g.2332.peg.320) | -
Hydrolysis of Glycyl-L-tyrosine | Glycyl-L-tyrosine + H2O <=> Glycine + L-tyrosine | cytosol | 3.4.11.23 | (g.2332.peg.1602 or g.2332.peg.493) or g.2332.peg.178 or (g.2332.peg.320 or g.2332.peg.1650) | -
Gly-Cys aminopeptidase | Gly-Cys + H2O => L-cysteine + Glycine | cytosol | - | (g.2332.peg.493 or g.2332.peg.1602) or g.2332.peg.178 or (g.2332.peg.1650 or g.2332.peg.320) | -

Genes: g.2332.peg.493, g.2332.peg.1602, g.2332.peg.178, g.2332.peg.320, g.2332.peg.1650

Subsystem: Peptide metabolism